Biosynthesis of vancomycin group antibiotics - Gemmatimonas aurantiaca
KEGG pathway gau01055
Organism: Gemmatimonas aurantiaca (Prokaryotes > Bacteria > Gemmatimonadota > Gemmatimonas)
Projected from a reference pathway through KEGG orthologs, so not all of it need apply to this organism.
Class: Metabolism > Metabolism of terpenoids and polyketides

[Reactions]
- dTDP-glucose => dTDP-4-oxo-6-deoxy-D-glucose. dTDP-glucose <=> dTDP-4-oxo-6-deoxy-D-glucose + H2O (R06513, EC 4.2.1.46). Catalysed by dTDP-glucose 4,6-dehydratase: rmlB (GAU_0589).
- (S)-4-Hydroxymandelate => 4-Hydroxyphenylglyoxylate. (S)-4-Hydroxymandelate + Oxygen <=> 4-Hydroxyphenylglyoxylate + Hydrogen peroxide (R06633, EC 1.1.3.46). Catalysed by 4-hydroxymandelate oxidase: GAU_0248.
